# Phosphonate and phosphinate metabolism - Chroicocephalus ridibundus (black-headed gull)
KEGG pathway crid00440
Organism: Chroicocephalus ridibundus (black-headed gull) (Eukaryotes > Animals > Birds > other Neoaves)
Projected from a reference pathway through KEGG orthologs, so not all of it need apply to this organism.
Only part of this genome's gene assignments is listed here.
Class: Metabolism > Metabolism of other amino acids

Reactions
* 2-Aminoethylphosphonate => CMP-2-aminoethylphosphonate. CTP + 2-Aminoethylphosphonate <=> Diphosphate + CMP-2-aminoethylphosphonate (R04247, EC 2.7.7.14). Catalysed by ethanolamine-phosphate cytidylyltransferase: PCYT2 (134523270).
* CMP-2-aminoethylphosphonate => Diacylglyceryl-2-aminoethylphosphonate. CMP-2-aminoethylphosphonate + 1,2-Diacyl-sn-glycerol <=> CMP + Diacylglyceryl-2-aminoethylphosphonate (R04920, EC 2.7.8.1). Catalysed by ethanolaminephosphotransferase: 134511963, SELENOI (134513701); choline/ethanolamine phosphotransferase: CEPT1 (134525517).
* N-Trimethyl-2-aminoethylphosphonate => CMP-N-trimethyl-2-aminoethylphosphonate. CTP + N-Trimethyl-2-aminoethylphosphonate <=> Diphosphate + CMP-N-trimethyl-2-aminoethylphosphonate (R02590, EC 2.7.7.15). Catalysed by choline-phosphate cytidylyltransferase: PCYT1A (134516929), PCYT1B (134519347).
* CMP-N-trimethyl-2-aminoethylphosphonate => Diacylglyceryl-N-trimethyl-2-aminoethylphosphonate. CMP-N-trimethyl-2-aminoethylphosphonate + 1,2-Diacyl-sn-glycerol <=> CMP + Diacylglyceryl-N-trimethyl-2-aminoethylphosphonate (R04922, EC 2.7.8.2). Catalysed by diacylglycerol cholinephosphotransferase: CHPT1 (134508655); choline/ethanolamine phosphotransferase: CEPT1.
